Clusters of the STRING functional association network
Organism: Ovis aries
Each line gives the genes, then the name.

NRK, KLHDC10, SLC39A6, GALNT1, FGL2, PLEKHD1, SLC10A1 -> Mixed, incl. Negative regulation of dendritic cell antigen processing and presentation, and Bile acid:sodium symporter activity
NDRG4, W5PG49_SHEEP, W5PGH4_SHEEP, GPR65, LMLN -> Mixed, incl. Tankyrase 1-binding protein-like, and Domain of unknown function DUF4685
CADPS2, EVA1A, TXLNB, NFATC2IP, IQSEC3-2, GMEB1, TNRC18, TSPAN33, RUNDC1, FAM169A, HERC4, ZNF333, NOL4, ACP7, GALNT13, NKPD1, W5PJI1_SHEEP, TTC23, GALNT18, CALN1, MAGI1, EDRF1, BIRC7, IQSEC3, TMEM236, ALMS1, NEGR1, DEFB133, TMEM182, PLEKHS1, CDH15, SSC4D, TM6SF1, ZMYM5, TEX2, RBMS3, GLIPR1, IKZF1, TMEM132B, CCDC158, OSBPL6, POU6F1, MAGI2, GRHL2, W5QAV9_SHEEP, ZNF655, ZNF789, TMEM232, AGBL5, VWC2L, DNPEP, ZNF609, CHCHD5 -> Mostly uncharacterized, incl. Sec7, C-terminal domain superfamily, and Nephrin family interactions
EVA1A, NFATC2IP, GMEB1, TNRC18, TSPAN33, FAM169A, ZNF333, NOL4, ACP7, GALNT13, TTC23, GALNT18, BIRC7, TMEM182, PLEKHS1, CDH15, SSC4D, TM6SF1, TEX2, GLIPR1, IKZF1, TMEM132B, OSBPL6, POU6F1, MAGI2, GRHL2, W5QAV9_SHEEP, ZNF655, ZNF789, TMEM232, AGBL5, VWC2L, DNPEP, ZNF609, CHCHD5 -> Mostly uncharacterized, incl. N-acetylgalactosaminyltransferase, and Lipid transport
EVA1A, NFATC2IP, GMEB1, TNRC18, FAM169A, ZNF333, ACP7, GALNT13, TTC23, GALNT18, PLEKHS1, SSC4D, GLIPR1, TMEM132B, OSBPL6, POU6F1, MAGI2, ZNF655, ZNF789, TMEM232, AGBL5, DNPEP, CHCHD5 -> Mostly uncharacterized, incl. N-acetylgalactosaminyltransferase, and Protein FAM169
EVA1A, NFATC2IP, TNRC18, FAM169A, ACP7, GALNT13, TTC23, GALNT18, SSC4D, GLIPR1, TMEM132B, OSBPL6, MAGI2, ZNF655, ZNF789, TMEM232, AGBL5, DNPEP -> Mostly uncharacterized, incl. N-acetylgalactosaminyltransferase, and Protein FAM169
NFATC2IP, SSC4D, TMEM132B, MAGI2, ZNF655, ZNF789, TMEM232 -> Mixed, incl. beta-1 adrenergic receptor binding, and Rad60/SUMO-like domain
EVA1A, GALNT13, GLIPR1, OSBPL6, AGBL5 -> Mixed, incl. Glioma pathogenesis-related protein 1-like, SCP domain, and EVA1 domain
GMEB1, ZNF333, PLEKHS1, POU6F1, CHCHD5 -> Mixed, incl. Found in Pit-Oct-Unc transcription factors, and Mitochondrial protein import
NOL4, BIRC7, TEX2, IKZF1, GRHL2, W5QAV9_SHEEP, VWC2L, ZNF609 -> Mixed, incl. Nucleolar protein 4 family, and Zinc finger protein 608/609
CADPS2, TXLNB, IQSEC3-2, RUNDC1, HERC4, NKPD1, W5PJI1_SHEEP, CALN1, MAGI1, EDRF1, IQSEC3, TMEM236, ALMS1, NEGR1, DEFB133, ZMYM5, RBMS3, CCDC158 -> Mostly uncharacterized, incl. Sec7, C-terminal domain superfamily, and ALMS motif
CADPS2, TXLNB, IQSEC3-2, RUNDC1, HERC4, CALN1, IQSEC3, TMEM236, ALMS1, NEGR1, ZMYM5, RBMS3, CCDC158 -> Mixed, incl. Sec7, C-terminal domain superfamily, and ALMS motif
TXLNB, IQSEC3-2, CALN1, IQSEC3, TMEM236, ALMS1, NEGR1, CCDC158 -> Mixed, incl. ALMS motif, and Sec7 domain
CADPS2, RUNDC1, HERC4, ZMYM5, RBMS3 -> Mixed, incl. Calcium-dependent secretion activator, and Zinc finger, MYM-type
NKPD1, W5PJI1_SHEEP, MAGI1, EDRF1, DEFB133 -> Mixed, incl. KAP family P-loop domain, and Guanylate kinase, conserved site
ZBTB1, PLEKHG1, ATAD3A, ZADH2, B3GNT4, FKBP9, CLVS2, ZNF131, NIT1, W5PKE4_SHEEP, CCAR2, ZNF207, ANKRD2, PGAP3, RCOR3, ZPBP2, GSDMB, ADAM19, DNASE1L3, DCPS, ZBTB33, HNF1A, CPNE5, ZNF175, GPR12, SHISA2, KANK2, AAGAB, TMBIM6, ELFN2, SLC16A1 -> Mostly uncharacterized, incl. Negative regulation of immunoglobulin production, and S1-like
ATAD3A, ZADH2, FKBP9, W5PKE4_SHEEP, CCAR2, ZNF207, ANKRD2, ADAM19, DNASE1L3, DCPS, HNF1A, CPNE5, SHISA2, KANK2, TMBIM6, SLC16A1 -> Mostly uncharacterized, incl. S1-like, and Monocarboxylate transporter
ZADH2, FKBP9, ADAM19, DNASE1L3, SHISA2 -> Mixed, incl. 13-prostaglandin reductase activity, and Deoxyribonuclease I
W5PKE4_SHEEP, CCAR2, ZNF207, ANKRD2, DCPS -> Mixed, incl. S1-like, and Cellular response to menadione
ZBTB1, PLEKHG1, B3GNT4, CLVS2, ZNF131, NIT1, PGAP3, RCOR3, ZPBP2, GSDMB, ZBTB33, ZNF175, GPR12, AAGAB, ELFN2 -> Mostly uncharacterized, incl. Zona-pellucida-binding, and Nit1/2, carbon-nitrogen hydrolase domain
ZBTB1, PLEKHG1, B3GNT4, CLVS2, ZNF131, NIT1, RCOR3, ZBTB33, ZNF175, GPR12 -> Mixed, incl. Nit1/2, carbon-nitrogen hydrolase domain, and PKHG1/2/3, pleckstrin homology (PH) domain
ZBTB1, PLEKHG1, ZNF131, RCOR3, ZBTB33 -> Mixed, incl. PKHG1/2/3, pleckstrin homology (PH) domain, and Positive regulation of lymphoid progenitor cell differentiation
B3GNT4, CLVS2, NIT1, ZNF175, GPR12 -> Mixed, incl. Nit1/2, carbon-nitrogen hydrolase domain, and Fringe-like
SEC62, SSR3, STK39, SSR2, SEC61A1, SSR4, SEC63, W5PP18_SHEEP, CAGE1, SSR1, W5QGC4_SHEEP -> Mixed, incl. Post-translational protein targeting to membrane, translocation, and Regulation of creatine transmembrane transporter activity
PGAP3, ZPBP2, GSDMB, AAGAB, ELFN2 -> Mixed, incl. Zona-pellucida-binding, and Gasdermin
CKB, W5NSZ1_SHEEP, FAM219B, TBC1D30, TOX2, DMRTA2, LOC101104283, RINL, ARHGEF25, DYRK3, SLC17A5, TBATA, ZNRF1, TTLL6, TPRA1, NUDT13, PODNL1, IL31RA, CYTIP, LCP1, PKIB, PAG9, SLAMF7, TMEM86A, FREM2, EML2, TMEM51, FREM3, W5PM96_SHEEP, SLC37A1, ANKS1A, ISYNA1, MAP6, RAB40C, BTBD17, TLX2, ANKS1B, W5PUW8_SHEEP, RS1, FREM1, NRIP3, ARHGEF3, BAIAP3, MPPED2, LZTS2, LHFPL2, ARX, OCIAD2, SARM1, FRAS1, RSPRY1, MPPED1, FEV, RNF182, TBX15, KLHL6 -> Mostly uncharacterized, incl. CSPG repeat, and Ephrin receptor binding
W5NSZ1_SHEEP, FAM219B, TBC1D30, DMRTA2, LOC101104283, RINL, ARHGEF25, SLC17A5, TBATA, TTLL6, TPRA1, NUDT13, PODNL1, IL31RA, PKIB, FREM2, FREM3, ANKS1A, BTBD17, ANKS1B, W5PUW8_SHEEP, FREM1, NRIP3, BAIAP3, MPPED2, OCIAD2, FRAS1, RSPRY1, MPPED1, FEV, RNF182 -> Mostly uncharacterized, incl. CSPG repeat, and Regulation of synaptic plasticity by receptor localization to synapse
W5NSZ1_SHEEP, FAM219B, DMRTA2, RINL, ARHGEF25, SLC17A5, TPRA1, NUDT13, PODNL1, IL31RA, FREM2, FREM3, ANKS1A, ANKS1B, W5PUW8_SHEEP, FREM1, FRAS1, RSPRY1 -> Mixed, incl. CSPG repeat, and Regulation of synaptic plasticity by receptor localization to synapse
FAM219B, DMRTA2, RINL, ARHGEF25, SLC17A5, TPRA1, NUDT13, ANKS1A, ANKS1B, W5PUW8_SHEEP, RSPRY1 -> Mixed, incl. Regulation of synaptic plasticity by receptor localization to synapse, and Protein FAM219
SEC62, SEC61A1, SEC63, W5PP18_SHEEP, W5QGC4_SHEEP -> Post-translational protein targeting to membrane, translocation
ARHGEF25, TPRA1, NUDT13, ANKS1B, W5PUW8_SHEEP, RSPRY1 -> Mixed, incl. Regulation of synaptic plasticity by receptor localization to synapse, and E3 ubiquitin-protein ligase RNF123/RSPRY1-like
W5NSZ1_SHEEP, PODNL1, IL31RA, FREM2, FREM3, FREM1, FRAS1 -> CSPG repeat, and Acute inflammatory response to antigenic stimulus
TBC1D30, LOC101104283, TBATA, TTLL6, PKIB, BTBD17, NRIP3, BAIAP3, MPPED2, OCIAD2, MPPED1, FEV, RNF182 -> Mixed, incl. Cell wall organization, and Protein TBATA-like
TBC1D30, TBATA, PKIB, NRIP3, MPPED2, MPPED1, RNF182 -> Mixed, incl. Cell wall organization, and Protein TBATA-like
TTLL6, BTBD17, BAIAP3, OCIAD2, FEV -> Mixed, incl. Secretory granule maturation, and Microtubule severing
CKB, TOX2, DYRK3, ZNRF1, CYTIP, LCP1, PAG9, SLAMF7, TMEM86A, EML2, TMEM51, W5PM96_SHEEP, SLC37A1, ISYNA1, MAP6, RAB40C, TLX2, RS1, ARHGEF3, LZTS2, LHFPL2, ARX, SARM1, TBX15, KLHL6 -> Mostly uncharacterized, incl. Synthesis of IP2, IP, and Ins in the cytosol, and Enteric nervous system development
ZNRF1, CYTIP, LCP1, SLAMF7, TMEM86A, TMEM51, SLC37A1, RAB40C, TLX2, RS1, LZTS2, LHFPL2, ARX, SARM1, TBX15, KLHL6 -> Mostly uncharacterized, incl. Enteric nervous system development, and YhhN family
CYTIP, LCP1, SLAMF7, TMEM86A, TMEM51, SLC37A1, RAB40C, LZTS2, LHFPL2, TBX15, KLHL6 -> Mostly uncharacterized, incl. YhhN family, and Fimbrin/Plastin
CYTIP, TMEM86A, TMEM51, LZTS2, LHFPL2 -> Mixed, incl. YhhN family, and Leucine zipper putative tumor suppressor
ZNRF1, TLX2, RS1, ARX, SARM1 -> Mixed, incl. Globus pallidus development, and Regulation of MyD88-independent toll-like receptor signaling pathway
